Pathway: Degradation of flavonoids - Paenibacillus riograndensis
KEGG pathway pri00946
Organism: Paenibacillus riograndensis (Prokaryotes > Bacteria > Bacilli > Paenibacillus)
Projected from a reference pathway through KEGG orthologs, so not all of it need apply to this organism.
Class: Metabolism > Biosynthesis of other secondary metabolites

[Reactions]
- Daidzin => Daidzein. Daidzin + H2O <=> Daidzein + beta-D-Glucose (R13051, EC 3.2.1.21). Catalysed by beta-glucosidase: PRIO_1846, bglB (PRIO_1850), PRIO_3096, PRIO_5970.
- Genistin => Genistein. Genistin + H2O <=> Genistein + beta-D-Glucose (R13052, EC 3.2.1.21). Catalysed by beta-glucosidase: PRIO_1846, bglB, PRIO_3096, PRIO_5970.
- Isoquercitrin => Quercetin. Isoquercitrin + H2O <=> Quercetin + beta-D-Glucose (R13065, EC 3.2.1.21). Catalysed by beta-glucosidase: PRIO_1846, bglB, PRIO_3096, PRIO_5970.
- Naringenin 7-O-beta-D-glucoside => Naringenin. Naringenin 7-O-beta-D-glucoside + H2O <=> Naringenin + beta-D-Glucose (R13081, EC 3.2.1.21). Catalysed by beta-glucosidase: PRIO_1846, bglB, PRIO_3096, PRIO_5970.
